Organism: Mus musculus (translated from human by orthology)

Regulation collected from pathway and interaction resources:
- Binding partners, no direction known: Cyth1 [HINT, IntAct; PMID 29420262, 30355448, 33961781]; Cyth2 [HINT, IntAct; PMID 29420262, 30355448, 33961781]

Target: Inava
Identifier: A0A0A6YWD6